Phosphoenolpyruvate Carboxykinase Deficiency 1 (PEPCK1) (SMP0120624, PW121880)

Organism: Mus musculus
Category: Metabolite Pathway / Disease

Reactions and transport
1. Transport: Phosphate [Endoplasmic Reticulum] => Phosphate [Cytosol]
2. Transport: Malic acid [Mitochondrial Matrix] + Oxoglutaric acid [Mitochondrial Intermembrane Space] => Malic acid [Mitochondrial Intermembrane Space] + Oxoglutaric acid [Mitochondrial Matrix]; transporter: Mitochondrial glutamate carrier 2 (Slc25a18)
3. NAD [Mitochondrion] + Malic acid [Mitochondrion] <=> Oxalacetic acid [Cytosol] + Hydrogen Ion [Cytosol] + NADH [Cytosol]; catalysed by Malate dehydrogenase, mitochondrial (Mdh2) in Cytosol; EC 1.1.1.37
4. Oxalacetic acid + Guanosine triphosphate <=> Guanosine diphosphate + Carbon dioxide + Phosphoenolpyruvic acid; catalysed by Phosphoenolpyruvate carboxykinase [GTP], mitochondrial (Pck2); EC 4.1.1.32; in Cytosol
5. Transport: Phosphoenolpyruvic acid [Cytosol] => Phosphoenolpyruvic acid [Mitochondrial Matrix]
6. Fructose 1,6-bisphosphate <=> Dihydroxyacetone phosphate + D-Glyceraldehyde 3-phosphate; catalysed by Fructose-bisphosphate aldolase A (Aldob); EC 4.1.2.13; in Cytosol
7. Dihydroxyacetone phosphate <=> D-Glyceraldehyde 3-phosphate; catalysed by Triosephosphate isomerase (Tpi1); EC 5.3.1.1; in Cytosol
8. NAD + Phosphoric acid + D-Glyceraldehyde 3-phosphate <=> NADH + Glyceric acid 1,3-biphosphate; catalysed by Glyceraldehyde-3-phosphate dehydrogenase (Gapdhs); in Cytosol
9. Glyceric acid 1,3-biphosphate <=> 2,3-Diphosphoglyceric acid; catalysed by Bisphosphoglycerate mutase (Pgam1); in Cytosol
10. 2,3-Diphosphoglyceric acid + Water <=> Phosphate + 3-Phosphoglyceric acid; catalysed by Bisphosphoglycerate mutase (Bpgm); in Cytosol
11. 3-Phosphoglyceric acid <=> 2-Phospho-D-glyceric acid; catalysed by Bisphosphoglycerate mutase (Bpgm); in Cytosol
12. 2-Phospho-D-glyceric acid <=> Phosphoenolpyruvic acid + Water; catalysed by Alpha-enolase (Eno1); EC 4.2.1.11; in Cytosol
13. Adenosine triphosphate + 3-Phosphoglyceric acid => Adenosine diphosphate + Glyceric acid 1,3-biphosphate; catalysed by Pantothenate kinase 1 (Pank4); EC 2.7.1.33; in Cytosol
14. 2,3-Diphosphoglyceric acid + Water <=> Phosphate + 3-Phosphoglyceric acid; catalysed by Bisphosphoglycerate mutase (Pgam1); in Cytosol
15. Fructose 1,6-bisphosphate + Water => Phosphate + Fructose 6-phosphate; catalysed by Fructose-1,6-bisphosphatase 1 (Fbp2); EC 3.1.3.11; in Cytosol
16. Fructose 6-phosphate <=> Glucose 6-phosphate; catalysed by Glucose-6-phosphate isomerase (Gpi); EC 5.3.1.9; in Cytosol
17. Transport: Glucose 6-phosphate [Cytosol] => Glucose 6-phosphate [Endoplasmic Reticulum]
18. Glucose 6-phosphate + Water <=> Phosphate + D-Glucose; catalysed by Glucose-6-phosphatase 3 (G6pc3); EC 3.1.3.9; in Cytosol
19. Transport: D-Glucose [Cytosol] => D-Glucose; transporter: Proton myo-inositol cotransporter (Slc2a13)
20. α-D-Glucose <=> β-D-Glucose; catalysed by Aldose 1-epimerase (Galm); EC 5.1.3.3; in Cytosol
21. Adenosine triphosphate + β-D-Glucose => Adenosine diphosphate + β-D-Glucose 6-phosphate; catalysed by Hexokinase-1 (Hk1); EC 2.7.1.1; in Cytosol
22. β-D-Glucose 6-phosphate <=> Fructose 6-phosphate; catalysed by Glucose-6-phosphate isomerase (Gpi); EC 5.3.1.9; in Cytosol
23. Glucose 1-phosphate + Water => Phosphate + D-Glucose; catalysed by Glucose-6-phosphatase 3 (G6pc3); EC 3.1.3.9; in Cytosol
24. Adenosine triphosphate + α-D-Glucose => Glucose 6-phosphate + Adenosine diphosphate; catalysed by Hexokinase-1 (Hk1); EC 2.7.1.1; in Cytosol
25. Glucose 1-phosphate <=> Glucose 6-phosphate; EC 5.4.2.2; in Cytosol
26. NAD + L-Lactic acid <=> Pyruvic acid + Hydrogen Ion + NADH; EC 1.1.1.27; in Cytosol
27. Transport: Pyruvic acid [Cytosol] => Pyruvic acid [Mitochondrial Matrix]; transporter: Mitochondrial pyruvate carrier 1 (Mpc1)
28. Adenosine triphosphate + Hydrogen carbonate + Pyruvic acid => Adenosine diphosphate + Phosphate + Oxalacetic acid; catalysed by Pyruvate carboxylase, mitochondrial (Cad); EC 6.4.1.1; in Mitochondrion

Linked pathways
Thiamine Metabolism (SMP0000076) via D-Glyceraldehyde 3-phosphate, Phosphoenolpyruvic acid; Pentose Phosphate Pathway (SMP0000031) via D-Glucose, D-Glyceraldehyde 3-phosphate; Glycerolipid Metabolism (SMP0000039) via D-Glyceraldehyde 3-phosphate, 3-Phosphoglyceric acid; Galactose Metabolism (SMP0000043) via D-Glyceraldehyde 3-phosphate, D-Glucose; Alanine Metabolism (SMP0000055) via Pyruvic acid; Starch and Sucrose Metabolism (SMP0000058) via Glucose 1-phosphate; Aspartate Metabolism (SMP0000067) via Pyruvic acid; Fructose and Mannose Degradation (SMP0000064) via D-Glyceraldehyde 3-phosphate, Fructose 6-phosphate; Pyruvate Metabolism (SMP0000060) via Pyruvic acid; Phenylalanine and Tyrosine Metabolism (SMP0000008) via Phosphoenolpyruvic acid; Tyrosine Metabolism (SMP0000006) via Pyruvic acid; Nucleotide Sugars Metabolism (SMP0000010) via Glucose 1-phosphate; Propanoate Metabolism (SMP0000016) via L-Lactic acid; Pantothenate and CoA Biosynthesis (SMP0000027) via Pyruvic acid

Proteins
Alpha-enolase (Eno1, P17182); Phosphoenolpyruvate carboxykinase [GTP], mitochondrial (Pck2, Q8BH04); Mitochondrial glutamate carrier 2 (Slc25a18, Q9DB41); Phosphoglycerate mutase 1 (Pgam1, Q9DBJ1); Pantothenate kinase 4 (Pank4, Q80YV4); Bisphosphoglycerate mutase (Bpgm, P15327); CAD protein (Cad, B2RQC6); Malate dehydrogenase, mitochondrial (Mdh2, P08249); Glyceraldehyde-3-phosphate dehydrogenase, testis-specific (Gapdhs, Q64467); Triosephosphate isomerase (Tpi1, P17751); Glucose-6-phosphatase 3 (G6pc3, Q6NSQ9); Fructose-bisphosphate aldolase B (Aldob, Q91Y97); Aldose 1-epimerase (Galm, Q8K157); Glucose-6-phosphate isomerase (Gpi, Q8C675); Proton myo-inositol cotransporter (Slc2a13, Q3UHK1); Hexokinase-1 (Hk1, P17710); Mitochondrial pyruvate carrier 1 (Mpc1, P63030); Fructose-1,6-bisphosphatase isozyme 2 (Fbp2, Q9JK07)

Metabolites
2,3-Diphosphoglyceric acid; 2-Phospho-D-glyceric acid; 3-Phosphoglyceric acid; Adenosine diphosphate; Adenosine triphosphate; Carbon dioxide; D-Glucose; D-Glyceraldehyde 3-phosphate; Dihydroxyacetone phosphate; Fructose 1,6-bisphosphate; Fructose 6-phosphate; Glucose 1-phosphate; Glucose 6-phosphate; Glyceric acid 1,3-biphosphate; Guanosine diphosphate; Guanosine triphosphate; Hydrogen Ion; Hydrogen carbonate; L-Lactic acid; Malic acid; NAD; NADH; Oxalacetic acid; Oxoglutaric acid; Phosphate; Phosphoenolpyruvic acid; Phosphoric acid; Pyruvic acid; Water; α-D-Glucose; β-D-Glucose; β-D-Glucose 6-phosphate

Description
Phosphoenolpyruvate Carboxykinase Deficiency 1 (PEPCK1), also called Phosphoenolpyruvate carboxykinase-1 (PCK1) deficiency, Phosphopyruvate carboxylase deficiency, Phosphoenolpyruvate carboxylase deficiency, Phosphoenolpyruvate carboxykinase deficiency, or PEP carboxykinase deficiency, is a rare inborn error of metabolism (IEM) and an autosomal recessive disorder of gluconeogenesis caused by a deficient PEPCK1 enzyme. PEPCK1 catalyzes the conversion of amino acids into sugars, mainly glucose, which is important in preventing hypoglycemia. This disorder is characterized by a large accumulation of lactic acid in the blood. Symptoms of the disorder include hepatomegaly, failure to thrive and liver failure, depending on the severity of the case. Treatment including heavy carbohydrates and fasting is very effective. It is estimated that Phosphoenolpyruvate Carboxykinase Deficiency 1 has only affected 10 individuals around the world according to medical literature.

References
PMID 3089795, PMID 8640227, PMID 8407995, PMID 16141072, PMID 19468303, PMID 15489334, PMID 3764429, PMID 10656921